Organism: Homoserinimonas aerilata. Proteins placed by automatic annotation (unreviewed entries).

Member: glycerol-3-phosphate dehydrogenase [NAD(P)(+)] (EC 1.1.1.94); glycerol-3-phosphate dehydrogenase (NAD(+)) (EC 1.1.1.8). Genes: gpsA (FB562_0632, A0A542YHJ5)
  sn-glycerol 3-phosphate + NAD(+) = dihydroxyacetone phosphate + NADH + H(+) [RHEA:11092]
  sn-glycerol 3-phosphate + NADP(+) = dihydroxyacetone phosphate + NADPH + H(+) [RHEA:11096]

Pathway: glycerophospholipid metabolism (membrane lipid metabolism) in Homoserinimonas aerilata.
